Lipopolysaccharide Biosynthesis / Recycling in Thermoleophilum album ATCC 35263
Subsystem of EMBL GEMs Thermoleophilum album ATCC 35263, a genome-scale metabolic model of Thermoleophilum album ATCC 35263. It holds 4 reactions.
The model file names no subsystems; reactions are grouped by the subsystem or pathway that their identifiers have in BiGG, VMH, KEGG or MetaCyc, so a group may be only a fragment of its pathway.

1. Galactosyltransferase LPS O antigen biosynthesis
   Undecaprenyl phosphate + UDPgalactose -> UMP + Undecaprenyl-diphosphate-galactose  (cytosol)

2. Rhamnosyl transferase LPS O antigen biosynthesis
   DTDP-L-rhamnose + Undecaprenyl-diphosphate-galactose -> DTDP + H+ + Undecaprenyl-diphosphate-galactose-rhamnose  (cytosol)

3. Mannosyl transferase LPS O antigen biosynthesis
   GDP-D-mannose + Undecaprenyl-diphosphate-galactose-rhamnose -> GDP + H+ + Undecaprenyl-diphosphate-galactose-rhamnose-mannose  (cytosol)

4. Abequosyl transferase LPS O antigen biosynthesis
   Undecaprenyl-diphosphate-galactose-rhamnose-mannose + CDP-abequose -> CDP + H+ + Undecaprenyl diphosphate galactose-rhamnose-mannose-abequose  (cytosol)